UNC5B
Organism: Ovis aries

Receptors in cell-cell communication lists:
- FLRT1: listed by ConnectomeDB2025; inferred from the human pair; PMID 26633812
- FLRT2: listed by ConnectomeDB2025; inferred from the human pair; PMID 21673655, 26633812
- FLRT3: listed by ConnectomeDB2025; inferred from the human pair; PMID 26633812
- ROBO4: listed by ConnectomeDB2025; inferred from the human pair; PMID 21238923